Organism: Avicennia marina
Source: MapMan bin assignment (PLAZA 5.0)

Genes assigned to this bin (1):
- MSTRG.7737

MapMan bin: Multi-process regulation > RAM (Regulation of Ace2 and Morphogenesis) signalling > protein kinase component (SIK1)
Identifier: 27.12.3
Parent bin: Multi-process regulation > RAM (Regulation of Ace2 and Morphogenesis) signalling
